Pathway: Viral life cycle - HIV-1 - Enterobacter pasteurii
KEGG pathway ept03250
Organism: Enterobacter pasteurii (Prokaryotes > Bacteria > Enterobacteria > Enterobacter)
Projected from a reference pathway through KEGG orthologs, so not all of it need apply to this organism.
Class: Genetic Information Processing > Information processing in viruses

## Genes
ppiA (HWQ17_15150): peptidylprolyl isomerase A [K03767; EC 5.2.1.8]
